Gut microbiome atlas model msp_1824: Taurine and hypotaurine metabolism
Organism: unclassified Prevotella (metagenomic species pangenome msp_1824)
3 reactions.
The model file names no subsystems; reactions are grouped by the subsystem or pathway that their identifiers have in BiGG, VMH, KEGG or MetaCyc, so a group may be only a fragment of its pathway.

1. Acetyl-CoA:orthophosphate acetyltransferase, EC 2.3.1.8
   Phosphate + Acetyl-CoA + H+ <=> CoA + Acetylphosphate  (cytosol)

2. ATP:acetate phosphotransferase, EC 2.7.2.1, 2.7.2.15
   ADP + Acetylphosphate => ATP + Acetate + H+  (cytosol)

3. rxn01758
   H2O + NAD + 3-Sulfinoalanine => NADH + H+ + L-Cysteate  (cytosol)